L-tryptophan biosynthesis in Caulobacter zeae

Class: Amino-acid biosynthesis. Proteins placed by automatic annotation (unreviewed entries).

Sub-pathway: L-tryptophan from chorismate
Step 1 of 5: anthranilate synthase (EC 4.1.3.27). Genes: trpE (SGCZBJ_10080, A0A2N5DKS7)
  chorismate + L-glutamine = anthranilate + pyruvate + L-glutamate + H(+) [RHEA:21732]
Step 2 of 5: anthranilate phosphoribosyltransferase (EC 2.4.2.18). Genes: trpD (SGCZBJ_10060, A0A2N5DL20)
  N-(5-phospho-beta-D-ribosyl)anthranilate + diphosphate = 5-phospho-alpha-D-ribose 1-diphosphate + anthranilate [RHEA:11768]
Step 3 of 5: phosphoribosylanthranilate isomerase (EC 5.3.1.24). Genes: trpF (SGCZBJ_00370, A0A2N5DS90)
  N-(5-phospho-beta-D-ribosyl)anthranilate = 1-(2-carboxyphenylamino)-1-deoxy-D-ribulose 5-phosphate [RHEA:21540]
Step 4 of 5: indole-3-glycerol-phosphate synthase (EC 4.1.1.48). Genes: trpC (SGCZBJ_10055, A0A2N5DKU0)
  1-(2-carboxyphenylamino)-1-deoxy-D-ribulose 5-phosphate + H(+) = (1S,2R)-1-C-(indol-3-yl)glycerol 3-phosphate + CO2 + H2O [RHEA:23476]
Step 5 of 5: tryptophan synthase (EC 4.2.1.20). Genes: trpA (SGCZBJ_00380, A0A2N5DS89), trpB (SGCZBJ_00375, A0A2N5DSA5)
  (1S,2R)-1-C-(indol-3-yl)glycerol 3-phosphate + L-serine = D-glyceraldehyde 3-phosphate + L-tryptophan + H2O [RHEA:10532]
